Lewis blood group biosynthesis

Organism: Mus musculus
Source: Reactome R-MMU-9037629; GO: oligosaccharide biosynthetic process (GO:0009312)

Inferred computationally, by protein orthology, from the curated human pathway; names of forms and residue numbers follow that pathway's proteins.

Part of: Blood group systems biosynthesis

PMID: 29527514, 28241499, 27148485, 21301059, 12829015, 20452433, 27599872, 15158662

Steps, following the curated links (steps without a link are placed after those that make their inputs):

Reaction 1: B3GALTs transfer Gal to GlcNAc-β1,3-Gal-R to form Type 1 chain
Equation: GlcNAc-β1,3-Gal-R + UDP-Gal => UDP + Type 1 chain
Compartment: Golgi lumen
Catalyst: B3GALTs [Golgi membrane], N-acetyl-beta-D-glucosaminide beta-(1,3)-galactosyltransferase activity (EC 2.4.1.86)
Where:
  GlcNAc-β1,3-Gal-R = GlcNAc-beta1,3-Gal-R
  UDP-Gal = UDP-alpha-D-galactose(2-)
  Type 1 chain = beta-D-Gal-(1->3)-beta-D-GlcNAc-(1->3)-alpha-D-Gal-yl group
  B3GALTs = any of B3galt1, B3galt2, B3galt4, B3galt5
PMID: 9582303, 12222957, 10212226
Leads to: step 2

Reaction 2: ST3GAL3 transfers Neu5Ac to Type 1 chain to form Type 1 MSGG
Equation: Type 1 chain + CMP-Neu5Ac => Type 1 MSGG + CMP
Compartment: Golgi lumen
Catalyst: St3gal3 [Golgi membrane], beta-galactoside (CMP) alpha-2,3-sialyltransferase activity (EC 2.4.3.4)
Where:
  CMP-Neu5Ac = CMP-N-acetyl-beta-neuraminate(2-)
  Type 1 MSGG = Type 1 monosialylgalactosylgloboside
  CMP = cytidine 5'-monophosphate(2-)
PMID: 8333853
Leads to: step 3

Reaction 3: ST6GALNAC6 transfers Neu5Ac to Type 1 MSGG to form Type 1 DSGG
Equation: Type 1 MSGG + CMP-Neu5Ac => Type 1 DSGG + CMP
Compartment: Golgi lumen
Catalyst: St6galnac6 [Golgi membrane], alpha-N-acetylgalactosaminide alpha-2,6-sialyltransferase activity (EC 2.4.3.3)
Where:
  Type 1 DSGG = Type 1 disialyl-paragloboside
PMID: 17123352

Reaction 4: FUT4,5,9 transfer Fuc to Type 2 chains to form LeX
Equation: Type 2 chain + GDP-Fuc => LeX + GDP
Compartment: Golgi lumen
Catalyst: FUT4,5,9 [Golgi membrane], alpha-(1->3)-fucosyltransferase activity (EC 2.4.1)
Where:
  Type 2 chain = alpha-D-Gal-(1->3)-alpha-D-GlcNAc-(1->4)-D-Gal-yl group
  GDP-Fuc = GDP-beta-L-fucose(2-)
  LeX = Lewis X antigen
  FUT4,5,9 = any of FUT4, FUT9
PMID: 1716630, 12107078, 1740457, 1702034

Reaction 5: FUT2 transfers Fuc to LeX to form LeY
Equation: GDP-Fuc + LeX => LeY + GDP
Compartment: Golgi lumen
Catalyst: FUT2 [Golgi membrane], galactoside 2-alpha-L-fucosyltransferase activity (EC 2.4.1.69)
Where:
  LeY = Lewis Y antigen
PMID: 9219535, 7876235
Follows, from another pathway: FUT1 transfers Fuc to Type 2 chains to form H antigen-RBC (in ABO blood group biosynthesis)

Reaction 6: ST3GAL3,4,6 transfer Neu5Ac to Type 2 chain to form Type 2 MSGG
Equation: Type 2 chain + CMP-Neu5Ac => CMP + Type 2 MSGG
Compartment: Golgi lumen
Catalyst: ST3GAL3,4,6 [Golgi membrane], beta-galactoside (CMP) alpha-2,3-sialyltransferase activity (EC 2.4.3.4)
Where:
  Type 2 MSGG = Type 2 monosialylgalactosylgloboside
  ST3GAL3,4,6 = any of St3gal3, St3gal4, St3gal6
PMID: 10206952, 8333853, 25061176, 8288606
Leads to: step 8, step 7

Reaction 7: B4GALNT2 transfers GalNAc to Type 2 MSGG to form Sda
Equation: UDP-GalNAc + Type 2 MSGG => UDP + Sda
Compartment: Golgi lumen
Catalyst: B4galnt2 [Golgi membrane], acetylgalactosaminyltransferase activity (EC 2.4.1)
Where:
  UDP-GalNAc = UDP-N-acetyl-D-galactosamine(2-)
  Sda = beta-D-GalpNAc-(1->4)-[alpha-Neup5Ac-(2->3)]-beta-D-Galp-(1->4)-beta-D-GlcpNAc-(1->3)-D-Galp
PMID: 24112972, 24953560, 12678917, 14688233

Reaction 8: FUT3,5,6,7 transfers Fuc to Type 2 MSGG to form sLeX
Equation: Type 2 MSGG + GDP-Fuc => sLeX + GDP
Compartment: Golgi lumen
Catalyst: FUT7 [Golgi membrane], alpha-(1->3)-fucosyltransferase activity (EC 2.4.1)
Where:
  sLeX = alpha-Neup5Ac-(2->3)-beta-D-Galp-(1->4)-[alpha-L-Fucp-(1->3)]-D-GlcpNAc
PMID: 1740457, 1520296, 21978830, 20965272, 8207002, 1977660

Reaction 9: FUT2 transfers Fuc to LeA to form LeB
Equation: LeA + GDP-Fuc => GDP + LeB
Compartment: Golgi lumen
Catalyst: FUT2 [Golgi membrane], galactoside 2-alpha-L-fucosyltransferase activity (EC 2.4.1.69)
Where:
  LeA = alpha-L-Fucp-(1->4)-[beta-D-Galp-(1->3)]-beta-D-GlcpNAc-(1->3)-beta-D-Galp-(1->4)-D-Glcp
  LeB = alpha-L-Fucp-(1->2)-beta-D-Galp-(1->3)-[alpha-L-Fucp-(1->4)]-D-GlcNAc
PMID: 9219535, 7876235
Follows, from another pathway: FUT2 transfers Fuc to Type 1 chains to form H antigen-sec (in ABO blood group biosynthesis)

Members (13): B3galt1, B3galt2, B3galt4, B3galt5, B4galnt2, Fut2, Fut4, Fut7, Fut9, St3gal3, St3gal4, St3gal6, St6galnac6